One subsystem of EMBL GEMs Algoriphagus ornithinivorans DSM 15282, a genome-scale metabolic model of Algoriphagus ornithinivorans DSM 15282: 7 reactions and 10 genes.
The model file names no subsystems; reactions are grouped by the subsystem or pathway that their identifiers have in BiGG, VMH, KEGG or MetaCyc, so a group may be only a fragment of its pathway.

1. Glutaminase, EC 6.3.5.5
   L-Glutamine + H2O => L-Glutamate + Ammonium  (periplasm)
   Genes: BM073_RS00540 [WP_091648789_1]

2. Glutamine synthetase, EC 6.3.1.2
   ATP + L-Glutamate + Ammonium => ADP + L-Glutamine + H+ + Phosphate  (cytosol)
   Genes: BM073_RS15980 [WP_091655340_1]

3. Glutaminase, EC 6.3.5.5
   L-Glutamine + H2O => L-Glutamate + Ammonium  (cytosol)
   Genes: BM073_RS00900 [WP_091648991_1] or WP_091655259.1

4. Glutamate Decarboxylase, EC 4.1.1.15
   L-Glutamate + H+ => 4-Aminobutanoate + CO2  (cytosol)
   Genes: BM073_RS03460 [WP_091650414_1] or WP_091655379.1

5. Glutamate dehydrogenase  NAD, EC 1.4.1.4
   L-Glutamate + H2O + NAD+ => 2-Oxoglutarate + H+ + NADH + Ammonium  (cytosol)
   Genes: BM073_RS04570 [WP_091651090_1]

6. Glutamate dehydrogenase (NADP), EC 1.4.1.4
   L-Glutamate + H2O + NADP+ <=> 2-Oxoglutarate + H+ + NADPH + Ammonium  (cytosol)
   Genes: BM073_RS04570 [WP_091651090_1] or BM073_RS09455 [WP_091653538_1]

7. Glutamate synthase (NADPH), EC 1.4.1.13
   2-Oxoglutarate + L-Glutamine + H+ + NADPH => 2 L-Glutamate + NADP+  (cytosol)
   Genes: gltB [WP_091651818_1] and BM073_RS05945 [WP_091651821_1]

Genes: BM073_RS15980, BM073_RS03460, WP_091655379.1, BM073_RS04570, BM073_RS09455, BM073_RS00900, WP_091655259.1, BM073_RS00540, gltB, BM073_RS05945

Subsystem: Glutamate metabolism